Lipopolysaccharide biosynthesis in Rivibacter subsaxonicus

Class: Bacterial outer membrane biogenesis. Proteins placed by automatic annotation (unreviewed entries).

Member: 3-deoxy-8-phosphooctulonate synthase (EC 2.5.1.55). Genes: kdsA (EV670_2100, A0A4Q7VNE7)
  D-arabinose 5-phosphate + phosphoenolpyruvate + H2O = 3-deoxy-alpha-D-manno-2-octulosonate-8-phosphate + phosphate [RHEA:14053]
